Organism: Solanum tuberosum
Source: PotatoCyc table of 20230103 (computationally predicted pathway/genome database)

Reactions in order:
1. L-threonine => (Z)-2-aminobutenoate + H2O
   enzyme: enzyme, encoded by Soltu.DM.09G004660, Soltu.DM.10G021010, Soltu.DM.10G021020, Soltu.DM.10G024620, Soltu.DM.10G024870
2. (Z)-2-aminobutenoate => 2-iminobutanoate (spontaneous)
3. 2-iminobutanoate + H2O => 2-oxobutanoate + ammonium (EC 3.5.99.10; spontaneous)
   follows step 1
4. H+ + pyruvate + 2-oxobutanoate => (S)-2-aceto-2-hydroxybutanoate + CO2 (EC 2.2.1.6)
   no enzyme is linked to this step in the database
   follows step 1
5. H+ + (S)-2-aceto-2-hydroxybutanoate + NADPH => (R)-2,3-dihydroxy-3-methylpentanoate + NADP+ (EC 1.1.1.86)
   no enzyme is linked to this step in the database
6. (R)-2,3-dihydroxy-3-methylpentanoate => (3S)-3-methyl-2-oxopentanoate + H2O (EC 4.2.1.9)
   no enzyme is linked to this step in the database
7. L-glutamate + (3S)-3-methyl-2-oxopentanoate => L-isoleucine + 2-oxoglutarate (EC 2.6.1.42)
   no enzyme is linked to this step in the database

Genes (5): Soltu.DM.09G004660, Soltu.DM.10G021010, Soltu.DM.10G021020, Soltu.DM.10G024620, Soltu.DM.10G024870

Pathway name: L-isoleucine biosynthesis I (from threonine)

Identifier: ILEUSYN-PWY
Pathway class: L-isoleucine Biosynthesis
Part of: superpathway of L-isoleucine biosynthesis I; superpathway of branched chain amino acid biosynthesis; superpathway of isoleucine and valine biosynthesis
Linked pathways: L-threonine -> L-threonine biosynthesis
Evidence in the reference record: experimental

Summary (from the reference record of this pathway):
All three branched-chain amino acids, leucine, isoleucine and valine, are essential amino acids, which human and animals must obtain from their diet. The biosynthesis pathways in plants are largely inferred from microbial pathways. Valine and leucine are both derived from pyruvate. Their biosynthesis shares the same initial steps. On the other hand, isoleucine is derived from threonine. However, the isoleucine biosynthesis pathway is almost parallel to valine biosynthesis, except for its first step which involves a threonine deaminase. These two pathways share four common enzymes, each enzyme has dual substrate specificity. Many steps in the branched-chain amino acid biosynthesis pathways are commercially significant targets for herbicides. They include threonine deaminase, acetolactate synthase, and ketol-acid reductoisomerase. This pathway occurs in plastids.
